# Cellular respiration > oxidative phosphorylation > alternative NAD(P)H dehydrogenase activities > alternative oxidase (AOx)

Organism: Carpinus fangiana
Source: MapMan bin assignment (PLAZA 5.0)

Genes assigned to this bin (3):
- Cfa005596
- Cfa025176
- Cfa020088

Identifier: 2.4.2.2
Parent bin: Cellular respiration > oxidative phosphorylation > alternative NAD(P)H dehydrogenase activities
